One subsystem of Gut microbiome atlas model msp_1541, a genome-scale metabolic model of unclassified Lachnospiraceae (metagenomic species pangenome msp_1541): 6 reactions.
The model file names no subsystems; reactions are grouped by the subsystem or pathway that their identifiers have in BiGG, VMH, KEGG or MetaCyc, so a group may be only a fragment of its pathway.

1. Chloroacetic acid halidohydrolase, EC 3.8.1.2, 3.8.1.3
   H2O + Chloroacetic acid <-> H+ + Cl- + Glycolate  (cytosol)

2. 1,3,4,6-Tetrachloro-1,4-cyclohexadiene chlorohydrolase, EC 3.8.1.5
   H2O + 1,3,4,6-Tetrachloro-1,4-cyclohexadiene <-> H+ + Cl- + 2,4,5-Trichloro-2,5-cyclohexadiene-1-ol  (cytosol)

3. rxn03671, EC 3.8.1.5
   H2O + 2,4,5-Trichloro-2,5-cyclohexadiene-1-ol <-> H+ + Cl- + 2,5-Dichloro-2,5-cyclohexadiene-1,4-diol  (cytosol)

4. rxn03691, EC 5.5.1.1
   H+ + 3-Chloro-cis,cis-muconate <-> CO2 + Cl- + Protoanemonin  (cytosol)

5. beta-hexachlorocyclohexane halidohydrolase, EC 3.8.1.5
   H2O + beta-BHC <-> H+ + Cl- + beta-2,3,4,5,6-Pentachlorocyclohexanol  (cytosol)

6. beta-2,3,4,5,6-Pentachlorocyclohexanol halidohydrolase, EC 3.8.1.5
   H2O + beta-2,3,4,5,6-Pentachlorocyclohexanol <-> H+ + Cl- + beta-2,3,5,6-Tetrachloro-1,4-cyclohexanediol  (cytosol)

Subsystem: Chlorocyclohexane and chlorobenzene degradation